# D-Amino acid metabolism - Pedobacter roseus
KEGG pathway proe00470
Organism: Pedobacter roseus (Prokaryotes > Bacteria > Bacteroidota > Pedobacter)
Projected from a reference pathway through KEGG orthologs, so not all of it need apply to this organism.
Class: Metabolism > Metabolism of other amino acids

## Hydroxyproline degradation, trans-4-hydroxy-L-proline => 2-oxoglutarate (module M00948, partly present)
Step 1: Hydroxyproline <=> cis-4-Hydroxy-D-proline (R03296, EC 5.1.1.8). Catalysed by 4-hydroxyproline epimerase: H9L23_06905.
Step 2: cis-4-Hydroxy-D-proline => 1-Pyrroline-4-hydroxy-2-carboxylate. Reaction R11428. No gene is listed for this step.
Step 3: 1-Pyrroline-4-hydroxy-2-carboxylate => 2,5-Dioxopentanoate. 1-Pyrroline-4-hydroxy-2-carboxylate + H2O <=> 2,5-Dioxopentanoate + Ammonia (R02280, EC 3.5.4.22). Catalysed by 1-pyrroline-4-hydroxy-2-carboxylate deaminase: H9L23_06895.
Step 4: 2,5-Dioxopentanoate => 2-Oxoglutarate. Reaction R00264. No gene is listed for this step.

## Further reactions
  L-Alanine <=> D-Alanine (R00401, EC 5.1.1.1). Catalysed by Alr-MurF fusion protein: H9L23_05885.
  D-Alanine => D-Alanyl-D-alanine. ATP + 2 D-Alanine <=> ADP + Orthophosphate + D-Alanyl-D-alanine (R01150, EC 6.3.2.4). Catalysed by D-alanine-D-alanine ligase: H9L23_09590.
  D-Alanine => O-D-Alanyl-poly(ribitol phosphate). ATP + D-Alanine + Poly(ribitol phosphate) <=> AMP + Diphosphate + O-D-Alanyl-poly(ribitol phosphate) (R02718, EC 6.1.1.13). Catalysed by D-alanine--poly(phosphoribitol) ligase subunit 1: H9L23_07630.
  L-Aspartate <=> D-Aspartate (R00491, EC 5.1.1.13). Catalysed by aspartate racemase: H9L23_25880.
  D-Glutamate => UDP-N-acetylmuramoyl-L-alanyl-D-glutamate. ATP + UDP-N-acetylmuramoyl-L-alanine + D-Glutamate <=> ADP + Orthophosphate + UDP-N-acetylmuramoyl-L-alanyl-D-glutamate (R02783, EC 6.3.2.9). Catalysed by UDP-N-acetylmuramoylalanine--D-glutamate ligase: murD (H9L23_02870).
  N-Acetyl-D-glutamate <=> N-Acetyl-L-glutamate (R13097, EC 5.1.1.25). Catalysed by L-Ala-D/L-Glu epimerase / N-acetyl-D-glutamate racemase: H9L23_14120, H9L23_20985.
  L-Glutamate <=> D-Glutamate (R00260, EC 5.1.1.3). Catalysed by glutamate racemase: murI (H9L23_16250).
  D-Phenylalanine => Phenylpyruvate. D-Phenylalanine + H2O + Quinone <=> Phenylpyruvate + Ammonia + Hydroquinone (R01374, EC 1.4.5.1). Catalysed by D-amino-acid dehydrogenase: H9L23_06910.
  LL-2,6-Diaminoheptanedioate <=> meso-2,6-Diaminoheptanedioate (R02735, EC 5.1.1.7). Catalysed by diaminopimelate epimerase: H9L23_24010.
  meso-2,6-Diaminoheptanedioate => L-Lysine. meso-2,6-Diaminoheptanedioate <=> L-Lysine + CO2 (R00451, EC 4.1.1.20). Catalysed by diaminopimelate decarboxylase: H9L23_24050, lysA (H9L23_09040).
